L-serine biosynthesis in Borborobacter arsenicus

Class: Amino-acid biosynthesis. Proteins placed by automatic annotation (unreviewed entries).

Sub-pathway: L-serine from 3-phospho-D-glycerate
Step 1 of 3: phosphoglycerate dehydrogenase (EC 1.1.1.95). Genes: EET67_21825 (A0A432V0R5)
  (2R)-3-phosphoglycerate + NAD(+) = 3-phosphooxypyruvate + NADH + H(+) [RHEA:12641]
Step 2 of 3: phosphoserine transaminase (EC 2.6.1.52). Genes: EET67_21820 (A0A432V0F1)
  O-phospho-L-serine + 2-oxoglutarate = 3-phosphooxypyruvate + L-glutamate [RHEA:14329]
Step 3 of 3: phosphoserine phosphatase (EC 3.1.3.3). Genes: serB (EET67_02330, A0A432VC96)
  O-phospho-L-serine + H2O = L-serine + phosphate [RHEA:21208]
  O-phospho-D-serine + H2O = D-serine + phosphate [RHEA:24873]
